TRNA-queuosine biosynthesis in Novosphingobium fluoreni

Class: tRNA modification. Proteins placed by automatic annotation (unreviewed entries).

Member: preQ1 synthase (EC 1.7.1.13). Genes: queF (GGR39_001703, A0A7W6FY82)
  7-aminomethyl-7-carbaguanine + 2 NADP(+) = 7-cyano-7-carbaguanine + 2 NADPH + 3 H(+) [RHEA:13409]
Member: tRNA-guanosine(34) preQ1 transglycosylase (EC 2.4.2.29). Genes: tgt (GGR39_001231, A0A7W6BX65)
  7-aminomethyl-7-carbaguanine + guanosine(34) in tRNA = 7-aminomethyl-7-carbaguanosine(34) in tRNA + guanine [RHEA:24104]
Member: S-adenosylmethionine:tRNA ribosyltransferase-isomerase (EC 2.4.99.17). Genes: queA (GGR39_001227, A0A7W6FYW6)
  7-aminomethyl-7-carbaguanosine(34) in tRNA + S-adenosyl-L-methionine = epoxyqueuosine(34) in tRNA + adenine + L-methionine + 2 H(+) [RHEA:32155]
Member: epoxyqueuosine reductase (EC 1.17.99.6). Genes: queG (GGR39_000432, A0A7W6C0X2)
  epoxyqueuosine(34) in tRNA + AH2 = queuosine(34) in tRNA + A + H2O [RHEA:32159]
